BOC
Organism: Callithrix jacchus

Ligands in cell-cell communication lists:
DHH: listed by ConnectomeDB2025; inferred from the human pair; PMID 20519495
IHH: listed by ConnectomeDB2025; inferred from the human pair; PMID 20519495
SHH: listed by ConnectomeDB2025; inferred from the human pair; PMID 16647304, 17086203